One subsystem of EMBL GEMs Alicyclobacillus kakegawensis NBRC 103104, a genome-scale metabolic model of Alicyclobacillus kakegawensis NBRC 103104: 3 reactions and 3 genes.
The model file names no subsystems; reactions are grouped by the subsystem or pathway that their identifiers have in BiGG, VMH, KEGG or MetaCyc, so a group may be only a fragment of its pathway.

1. Amidase, EC 3.5.1.4
   H2O + Acetamide → Acetate + Ammonium  (cytosol)
   Genes: WP_067932781.1

2. Choline dehydrogenase, EC 1.1.1.1
   Choline + NAD+ → Betaine aldehyde + H+ + NADH  (cytosol)
   Genes: WP_067936729.1

3. D amino acid oxidase, EC 1.4.3.3
   D-Alanine + H2O + O2 → Hydrogen peroxide + Ammonium + Pyruvate  (cytosol)
   Genes: WP_067931793.1

Subsystem: Other Amino Acid Metabolism